A KEGG organism pathway
Organism: Nanchangia anserum (Prokaryotes > Bacteria > Actinomycetota > Nanchangia)
Projected from a reference pathway through KEGG orthologs, so not all of it need apply to this organism.

[Reaction sequence 1 (genes listed for only part of it)]
(1) Decaprenol phosphate + UDP-N-acetyl-D-glucosamine => GlcNAc-pyrophosphoryldecaprenol. UDP-N-acetyl-D-glucosamine + Decaprenol phosphate <=> UMP + GlcNAc-pyrophosphoryldecaprenol (R12075, EC 2.7.8.35). Catalysed by UDP-GlcNAc:undecaprenyl-phosphate/decaprenyl-phosphate GlcNAc-1-phosphate transferase: H8R18_02580.
(2) GlcNAc-pyrophosphoryldecaprenol + dTDP-L-rhamnose => Rhamnosyl-N-acetyl-glucosaminyl-decaprenyl diphosphate. Reaction R12077. No gene is listed for this step.
(3) Rhamnosyl-N-acetyl-glucosaminyl-decaprenyl diphosphate + UDP-alpha-D-galactofuranose => Glycolipid 3. UDP-alpha-D-galactofuranose + Rhamnosyl-N-acetyl-glucosaminyl-decaprenyl diphosphate <=> UDP + Glycolipid 3 (R12078, EC 2.4.1.287). Catalysed by rhamnopyranosyl-N-acetylglucosaminyl-diphospho-decaprenol beta-1,3/1,4-galactofuranosyltransferase: H8R18_01785.
(4) Glycolipid 3 => Glycolipid 4. UDP-alpha-D-galactofuranose + Glycolipid 3 <=> UDP + Glycolipid 4 (R12079, EC 2.4.1.287). Catalysed by rhamnopyranosyl-N-acetylglucosaminyl-diphospho-decaprenol beta-1,3/1,4-galactofuranosyltransferase: H8R18_01785.
(5) Glycolipid 4 => Glycolipid 5. Reaction R12080. No gene is listed for this step.

The pathway described above: Arabinogalactan biosynthesis - Mycobacterium - Nanchangia anserum
KEGG pathway wik00572
Class: Metabolism > Glycan biosynthesis and metabolism
